# Photosynthesis > photophosphorylation > photosystem II > photosynthetic acclimation > regulatory phosphorylation

Organism: Acer truncatum
Source: MapMan bin assignment (PLAZA 5.0)

Photosynthesis > photophosphorylation > photosystem II > photosynthetic acclimation > regulatory phosphorylation > protein kinase (STN7) (1):
Atru.chr11.1356

Photosynthesis > photophosphorylation > photosystem II > photosynthetic acclimation > regulatory phosphorylation > protein kinase (STN8) (1):
- Atru.chr8.88

Photosynthesis > photophosphorylation > photosystem II > photosynthetic acclimation > regulatory phosphorylation > phosphatase (PPH1/TAP38) (1):
Atru.chr12.2247

Photosynthesis > photophosphorylation > photosystem II > photosynthetic acclimation > regulatory phosphorylation > phosphatase (PBCP) (1):
Atru.BG.110.p

Identifier: 1.1.1.5.1
Parent bin: Photosynthesis > photophosphorylation > photosystem II > photosynthetic acclimation
Child terms with annotated genes: Photosynthesis > photophosphorylation > photosystem II > photosynthetic acclimation > regulatory phosphorylation > protein kinase (STN7) (1); Photosynthesis > photophosphorylation > photosystem II > photosynthetic acclimation > regulatory phosphorylation > protein kinase (STN8) (1); Photosynthesis > photophosphorylation > photosystem II > photosynthetic acclimation > regulatory phosphorylation > phosphatase (PPH1/TAP38) (1); Photosynthesis > photophosphorylation > photosystem II > photosynthetic acclimation > regulatory phosphorylation > phosphatase (PBCP) (1)
